Glycerophospholipid metabolism in Lachnospiraceae nov ERR2221183 (part 1 of 2)
Subsystem of AGORA2 Lachnospiraceae nov ERR2221183, a genome-scale metabolic model of Lachnospiraceae nov ERR2221183, version 2.01. It holds 156 reactions and 23 genes.
Reactions are grouped by the subsystem they have in other AGORA2 strains.

1. 14-methyl-hexa-decanoyl-ACP[acyl-carrier-protein] transferase (AIHPDCOATA), EC 2.3.1.180
   14-methyl-hexa-decanoyl-ACP + CoA ⇌ acyl carrier protein + fa12coa,Anteiso-C17:0 CoA Anteisoheptadecanoyl-CoA  (cytoplasm)
   Genes: ERR2221183.contigs.RAST.CDS.3704

2. 2-methylbutanoyl-CoA[acyl-carrier-protein] transferase (2MBCOATA), EC 2.3.1.180
   2-methylbutanoyl-CoA(4-) + acyl carrier protein ⇌ 2-methylbutanoyl-ACP,2-methylbutyryl-ACP + CoA  (cytoplasm)
   Genes: ERR2221183.contigs.RAST.CDS.3704

3. 12-methyl-tetra-decanoyl-ACP[acyl-carrier-protein] transferase (AIPDCOATA), EC 2.3.1.180
   12-methyl-tetra-decanoyl-ACP + CoA ⇌ acyl carrier protein + fa4coa,Anteiso-C15:0 CoA Anteisopentadecanoyl-CoA  (cytoplasm)
   Genes: ERR2221183.contigs.RAST.CDS.3704

4. 2-methylpropionyl-CoA[acyl-carrier-protein] transferase (IBCOATA), EC 2.3.1.180
   acyl carrier protein + isobutyryl-CoA(4-) ⇌ 2-methylpropionyl-ACP,isobutyryl-ACP + CoA  (cytoplasm)
   Genes: ERR2221183.contigs.RAST.CDS.3704

5. 14-methyl-pentadecanoyl-ACP[acyl-carrier-protein] transferase (IHDCOATA), EC 2.3.1.180
   14-methyl-pentadecanoyl-ACP + CoA ⇌ acyl carrier protein + fa6coa,Iso-C16:0 CoA Isohexadecanoyl-CoA  (cytoplasm)
   Genes: ERR2221183.contigs.RAST.CDS.3704

6. 15-methyl-hexa-decanoyl-ACP[acyl-carrier-protein] transferase (IHPDCOATA), EC 2.3.1.180
   15-methyl-hexa-decanoyl-ACP + CoA ⇌ acyl carrier protein + fa11coa, Iso-C17:0 CoA Isoheptadecanoyl-CoA  (cytoplasm)
   Genes: ERR2221183.contigs.RAST.CDS.3704

7. 13-methyl-tetra-decanoyl-ACP[acyl-carrier-protein] transferase (IPDCOATA), EC 2.3.1.180
   13-methyl-tetra-decanoyl-ACP + CoA ⇌ acyl carrier protein + fa3coa,Iso-C15:0 CoA Isopentadecanoyl-CoA  (cytoplasm)
   Genes: ERR2221183.contigs.RAST.CDS.3704

8. 12-methyl-tridecanoyl-ACP[acyl-carrier-protein] transferase (ITDCOATA), EC 2.3.1.180
   12-methyl-tridecanoyl-ACP + CoA ⇌ acyl carrier protein + fa1coa,Iso-C14:0 CoA Isotetradecanoyl-CoA  (cytoplasm)
   Genes: ERR2221183.contigs.RAST.CDS.3704

9. 3-methylbutanoyl-CoA[acyl-carrier-protein] transferase (IVCOATA), EC 2.3.1.180
   acyl carrier protein + Isovaleryl-CoA ⇌ 3-methylbutanoyl-ACP,isovaleryl-ACP + CoA  (cytoplasm)
   Genes: ERR2221183.contigs.RAST.CDS.3704

10. hexadecanoyl-ACP[acyl-carrier-protein] transferase (PMTCOATA), EC 2.3.1.180
   CoA + Palmitoyl-ACP (n-C16:0ACP) ⇌ acyl carrier protein + Palmitoyl-CoA (n-C16:0CoA)  (cytoplasm)
   Genes: ERR2221183.contigs.RAST.CDS.3704

11. stearyl-ACP[acyl-carrier-protein] transferase (STCOATA), EC 2.3.1.180
   CoA + Octadecanoyl-ACP (n-C18:0ACP) ⇌ acyl carrier protein + Stearoyl-CoA (n-C18:0CoA)  (cytoplasm)
   Genes: ERR2221183.contigs.RAST.CDS.3704

12. tetradecanoyl-ACP[acyl-carrier-protein] transferase (TDCOATA), EC 2.3.1.180
   CoA + Myristoyl-ACP (n-C14:0ACP) ⇌ acyl carrier protein + Tetradecanoyl-CoA (n-C14:0CoA)  (cytoplasm)
   Genes: ERR2221183.contigs.RAST.CDS.3704

13. myristoyl-1-acylglycerol-3-phosphate O-acyltransferase (ACOAAGPAT140), EC 2.3.1.51
   1-tetradecanoyl-sn-glycerol 3-phosphate + Tetradecanoyl-CoA (n-C14:0CoA) → CoA + 1,2-ditetradecanoyl-sn-glycerol 3-phosphate  (cytoplasm)
   Genes: ERR2221183.contigs.RAST.CDS.1016 or ERR2221183.contigs.RAST.CDS.686

14. CDP-diacylglycerol synthetase (n-C14:0) (DASYN140), EC 2.7.7.41
   CTP + H+ + 1,2-ditetradecanoyl-sn-glycerol 3-phosphate → CDP-1,2-ditetradecanoylglycerol + Diphosphate  (cytoplasm)
   Genes: ERR2221183.contigs.RAST.CDS.3195

15. Phosphatidylglycerol synthase (n-C14:0) (PGSA140), EC 2.7.8.5
   CDP-1,2-ditetradecanoylglycerol + Glycerol 3-phosphate → CMP + H+ + Phosphatidylglycerophosphate (ditetradecanoyl, n-C14:0)  (cytoplasm)
   Genes: ERR2221183.contigs.RAST.CDS.1141 or ERR2221183.contigs.RAST.CDS.3396

16. Phosphatidylserine syntase (n-C14:0) (PSSA140), EC 2.7.8.8
   CDP-1,2-ditetradecanoylglycerol + L-serine → CMP + H+ + phosphatidylserine (ditetradecanoyl, n-C14:0)  (cytoplasm)
   Genes: ERR2221183.contigs.RAST.CDS.2332

17. Phosphatidylserine decarboxylase (n-C14:0) (PSD140), EC 4.1.1.65
   H+ + phosphatidylserine (ditetradecanoyl, n-C14:0) → CO2 + phosphatidylethanolamine (ditetradecanoyl, n-C14:0)  (cytoplasm)
   Genes: ERR2221183.contigs.RAST.CDS.2331

18. stearoyl-1-acylglycerol-3-phosphate O-acyltransferase (ACOAAGPAT180), EC 2.3.1.51
   1-octadecanoyl-sn-glycerol 3-phosphate + Stearoyl-CoA (n-C18:0CoA) → CoA + 1,2-dioctadecanoyl-sn-glycerol 3-phosphate  (cytoplasm)
   Genes: ERR2221183.contigs.RAST.CDS.1016 or ERR2221183.contigs.RAST.CDS.686

19. CDP-diacylglycerol synthetase (n-C18:0) (DASYN180), EC 2.7.7.41
   CTP + H+ + 1,2-dioctadecanoyl-sn-glycerol 3-phosphate → CDP-1,2-dioctadecanoylglycerol + Diphosphate  (cytoplasm)
   Genes: ERR2221183.contigs.RAST.CDS.3195

20. Phosphatidylglycerol synthase (n-C18:0) (PGSA180), EC 2.7.8.5
   CDP-1,2-dioctadecanoylglycerol + Glycerol 3-phosphate → CMP + H+ + Phosphatidylglycerophosphate (dioctadecanoyl, n-C18:0)  (cytoplasm)
   Genes: ERR2221183.contigs.RAST.CDS.3396 or ERR2221183.contigs.RAST.CDS.1141

21. phosphatidylglycerol phosphate phosphatase (n-C18:0) (PGPP180), EC 3.1.3.27
   H2O + Phosphatidylglycerophosphate (dioctadecanoyl, n-C18:0) → Phosphatidylglycerol (dioctadecanoyl, n-C18:0) + phosphate  (cytoplasm)

22. stearoyl-cardiolipin synthase (CLPNS180), EC 2.7.8.-
   2 Phosphatidylglycerol (dioctadecanoyl, n-C18:0) ⇌ cardiolipin (tetraoctadecanoyl, n-C18:0) + Glycerol  (cytoplasm)
   Genes: ERR2221183.contigs.RAST.CDS.684 or ERR2221183.contigs.RAST.CDS.2596

23. myristoyl-cardiolipin synthase (CLPNS140), EC 2.7.8.-
   2 Phosphatidylglycerol (ditetradecanoyl, n-C14:0) ⇌ cardiolipin (tetratetradecanoyl, n-C14:0) + Glycerol  (cytoplasm)
   Genes: ERR2221183.contigs.RAST.CDS.2596 or ERR2221183.contigs.RAST.CDS.684

24. palmitoyl-cardiolipin synthase (CLPNS160), EC 2.7.8.-
   2 Phosphatidylglycerol (dihexadecanoyl, n-C16:0) ⇌ cardiolipin (tetrahexadecanoyl, n-C16:0) + Glycerol  (cytoplasm)
   Genes: ERR2221183.contigs.RAST.CDS.2596 or ERR2221183.contigs.RAST.CDS.684

25. anteisopentadecanoyl-cardiolipin synthase (CLPNSAI15), EC 2.7.8.-
   2 Phosphatidylglycerol (12-methyl-tetradecanoyl, anteiso-C15) ⇌ cardiolipin (12-methyl-tetradecanoyl, anteiso-C15) + Glycerol  (cytoplasm)
   Genes: ERR2221183.contigs.RAST.CDS.684 or ERR2221183.contigs.RAST.CDS.2596

26. anteisoheptadecanoyl-cardiolipin synthase (CLPNSAI17), EC 2.7.8.-
   2 Phosphatidylglycerol (14-methyl-hexadecanoyl, anteiso-C17) ⇌ cardiolipin (14-methyl-hexadecanoyl, anteiso-C17) + Glycerol  (cytoplasm)
   Genes: ERR2221183.contigs.RAST.CDS.684 or ERR2221183.contigs.RAST.CDS.2596

27. isotetradecanoyl-cardiolipin synthase (CLPNSI14), EC 2.7.8.-
   2 Phosphatidylglycerol (12-methyltridecanoyl, iso-C14) ⇌ cardiolipin (12-methyl-tridecanoyl, iso-C14) + Glycerol  (cytoplasm)
   Genes: ERR2221183.contigs.RAST.CDS.684 or ERR2221183.contigs.RAST.CDS.2596

28. isopentadecanoyl-cardiolipin synthase (CLPNSI15), EC 2.7.8.-
   2 Phosphatidylglycerol (13-methyltetradecanoyl, iso-C15) ⇌ cardiolipin (13-methyl-tetradecanoyl, iso-C15) + Glycerol  (cytoplasm)
   Genes: ERR2221183.contigs.RAST.CDS.2596 or ERR2221183.contigs.RAST.CDS.684

29. isohexadecanoyl-cardiolipin synthase (CLPNSI16), EC 2.7.8.-
   2 Phosphatidylglycerol (14-methylpentadecanoyl, iso-C16) ⇌ cardiolipin (14-methyl-pentadecanoyl, iso-C16) + Glycerol  (cytoplasm)
   Genes: ERR2221183.contigs.RAST.CDS.2596 or ERR2221183.contigs.RAST.CDS.684

30. isoheptadecanoyl-cardiolipin synthase (CLPNSI17), EC 2.7.8.-
   2 Phosphatidylglycerol (15-methyl-hexadecanoyl, iso-C17) ⇌ cardiolipin (15-methyl-hexadecanoyl, iso-C17) + Glycerol  (cytoplasm)
   Genes: ERR2221183.contigs.RAST.CDS.2596 or ERR2221183.contigs.RAST.CDS.684

31. Glycerol dehydrogenase (GLYCDx), EC 1.1.1.6
   Glycerol + NAD+ → glycerone + H+ + NADH  (cytoplasm)
   Genes: ERR2221183.contigs.RAST.CDS.5653

32. dihydroxyacetone kinase (DHAK), EC 2.7.1.29
   ATP + glycerone → ADP + Dihydroxyacetone phosphate + H+  (cytoplasm)
   Genes: ERR2221183.contigs.RAST.CDS.1419 or ERR2221183.contigs.RAST.CDS.1420

33. Glycerol-3-Phosphate Dehydrogenase (NAD) (G3PD1), EC 1.1.1.94
   Glycerol 3-phosphate + NAD+ ⇌ Dihydroxyacetone phosphate + H+ + NADH  (cytoplasm)
   Genes: ERR2221183.contigs.RAST.CDS.4445

34. Glycerol Kinase (GLYK), EC 2.7.1.30
   ATP + Glycerol → ADP + Glycerol 3-phosphate + H+  (cytoplasm)
   Genes: ERR2221183.contigs.RAST.CDS.2624 or ERR2221183.contigs.RAST.CDS.4453 or ERR2221183.contigs.RAST.CDS.4452

35. glycerol-3-phosphate acyltransferase (C12:0) (G3PAT120), EC 2.3.1.15
   Dodecanoyl-ACP (n-C12:0ACP) + Glycerol 3-phosphate → 1-acyl-sn-glycerol 3-phosphate(2-) + acyl carrier protein  (cytoplasm)
   Genes: ERR2221183.contigs.RAST.CDS.3073 and ERR2221183.contigs.RAST.CDS.4444

36. 1-tetradecanoyl-sn-glycerol 3-phosphate O-acyltransferase (n-C12:0) (AGPAT120), EC 2.3.1.51
   1-acyl-sn-glycerol 3-phosphate(2-) + Dodecanoyl-ACP (n-C12:0ACP) → acyl carrier protein + 1,2-didodecanoyl-sn-glycerol 3-phosphate  (cytoplasm)
   Genes: ERR2221183.contigs.RAST.CDS.686 or ERR2221183.contigs.RAST.CDS.1016

37. CDP-diacylglycerol synthetase (n-C12:0) (DASYN120), EC 2.7.7.41
   CTP + H+ + 1,2-didodecanoyl-sn-glycerol 3-phosphate → CDP-1,2-didodecanoylglycerol + Diphosphate  (cytoplasm)
   Genes: ERR2221183.contigs.RAST.CDS.3195

38. Phosphatidylglycerol synthase (n-C12:0) (PGSA120), EC 2.7.8.5
   CDP-1,2-didodecanoylglycerol + Glycerol 3-phosphate → CMP + H+ + Phosphatidylglycerophosphate (didodecanoyl, n-C12:0)  (cytoplasm)
   Genes: ERR2221183.contigs.RAST.CDS.1141 or ERR2221183.contigs.RAST.CDS.3396

39. Phosphatidylserine syntase (n-C12:0) (PSSA120), EC 2.7.8.8
   CDP-1,2-didodecanoylglycerol + L-serine → CMP + H+ + phosphatidylserine (didodecanoyl, n-C12:0)  (cytoplasm)
   Genes: ERR2221183.contigs.RAST.CDS.2332

40. Phosphatidylserine decarboxylase (n-C12:0) (PSD120), EC 4.1.1.65
   H+ + phosphatidylserine (didodecanoyl, n-C12:0) → CO2 + phosphatidylethanolamine (didodecanoyl, n-C12:0)  (cytoplasm)
   Genes: ERR2221183.contigs.RAST.CDS.2331

41. Lysophospholipase L1 (2-acylglycerophosphotidate, n-C12:0) (LPLIPAL1A120), EC 3.1.1.5
   1-acyl-sn-glycerol 3-phosphate(2-) + H2O → laurate + Glycerol 3-phosphate + H+  (cytoplasm)
   Genes: ERR2221183.contigs.RAST.CDS.440 or ERR2221183.contigs.RAST.CDS.442

42. glycerol-3-phosphate acyltransferase (C14:0) (G3PAT140), EC 2.3.1.15
   Glycerol 3-phosphate + Myristoyl-ACP (n-C14:0ACP) → 1-tetradecanoyl-sn-glycerol 3-phosphate + acyl carrier protein  (cytoplasm)
   Genes: ERR2221183.contigs.RAST.CDS.4444 and ERR2221183.contigs.RAST.CDS.3073

43. 1-tetradecanoyl-sn-glycerol 3-phosphate O-acyltransferase (n-C14:0) (AGPAT140), EC 2.3.1.51
   1-tetradecanoyl-sn-glycerol 3-phosphate + Myristoyl-ACP (n-C14:0ACP) → acyl carrier protein + 1,2-ditetradecanoyl-sn-glycerol 3-phosphate  (cytoplasm)
   Genes: ERR2221183.contigs.RAST.CDS.1016 or ERR2221183.contigs.RAST.CDS.686

44. Lysophospholipase L1 (2-acylglycerophosphotidate, n-C14:0) (LPLIPAL1A140), EC 3.1.1.5
   1-tetradecanoyl-sn-glycerol 3-phosphate + H2O → Glycerol 3-phosphate + H+ + tetradecanoate (n-C14:0)  (cytoplasm)
   Genes: ERR2221183.contigs.RAST.CDS.442 or ERR2221183.contigs.RAST.CDS.440

45. glycerol-3-phosphate acyltransferase (C14:1) (G3PAT141), EC 2.3.1.15
   Glycerol 3-phosphate + cis-tetradec-7-enoyl-[acyl-carrier protein] (n-C14:1) → 1-tetradec-7-enoyl-sn-glycerol 3-phosphate + acyl carrier protein  (cytoplasm)
   Genes: ERR2221183.contigs.RAST.CDS.4444 and ERR2221183.contigs.RAST.CDS.3073

46. 1-tetradec-7-enoyl-sn-glycerol 3-phosphate O-acyltransferase (n-C14:1) (AGPAT141), EC 2.3.1.51
   1-tetradec-7-enoyl-sn-glycerol 3-phosphate + cis-tetradec-7-enoyl-[acyl-carrier protein] (n-C14:1) → acyl carrier protein + 1,2-ditetradec-7-enoyl-sn-glycerol 3-phosphate  (cytoplasm)
   Genes: ERR2221183.contigs.RAST.CDS.1016 or ERR2221183.contigs.RAST.CDS.686

47. CDP-diacylglycerol synthetase (n-C14:1) (DASYN141), EC 2.7.7.41
   CTP + H+ + 1,2-ditetradec-7-enoyl-sn-glycerol 3-phosphate → CDP-1,2-ditetradec-7-enoylglycerol + Diphosphate  (cytoplasm)
   Genes: ERR2221183.contigs.RAST.CDS.3195

48. Phosphatidylglycerol synthase (n-C14:1) (PGSA141), EC 2.7.8.5
   CDP-1,2-ditetradec-7-enoylglycerol + Glycerol 3-phosphate → CMP + H+ + Phosphatidylglycerophosphate (ditetradec-7-enoyl, n-C14:1)  (cytoplasm)
   Genes: ERR2221183.contigs.RAST.CDS.3396 or ERR2221183.contigs.RAST.CDS.1141

49. Phosphatidylserine syntase (n-C14:1) (PSSA141), EC 2.7.8.8
   CDP-1,2-ditetradec-7-enoylglycerol + L-serine → CMP + H+ + phosphatidylserine (ditetradec-7-enoyl, n-C14:1)  (cytoplasm)
   Genes: ERR2221183.contigs.RAST.CDS.2332

50. Phosphatidylserine decarboxylase (n-C14:1) (PSD141), EC 4.1.1.65
   H+ + phosphatidylserine (ditetradec-7-enoyl, n-C14:1) → CO2 + phosphatidylethanolamine (ditetradec-7-enoyl, n-C14:1)  (cytoplasm)
   Genes: ERR2221183.contigs.RAST.CDS.2331

51. Lysophospholipase L1 (2-acylglycerophosphotidate, n-C14:1) (LPLIPAL1A141), EC 3.1.1.5
   1-tetradec-7-enoyl-sn-glycerol 3-phosphate + H2O → Glycerol 3-phosphate + H+ + tetradecenoate (n-C14:1)  (cytoplasm)
   Genes: ERR2221183.contigs.RAST.CDS.440 or ERR2221183.contigs.RAST.CDS.442

52. glycerol-3-phosphate acyltransferase (C16:0) (G3PAT160), EC 2.3.1.15
   Glycerol 3-phosphate + Palmitoyl-ACP (n-C16:0ACP) → 1-hexadecanoyl-sn-glycerol 3-phosphate + acyl carrier protein  (cytoplasm)
   Genes: ERR2221183.contigs.RAST.CDS.4444 and ERR2221183.contigs.RAST.CDS.3073

53. palmitoyl-1-acylglycerol-3-phosphate O-acyltransferase (ACOAAGPAT160), EC 2.3.1.51
   1-hexadecanoyl-sn-glycerol 3-phosphate + Palmitoyl-CoA (n-C16:0CoA) → CoA + 1,2-dihexadecanoyl-sn-glycerol 3-phosphate  (cytoplasm)
   Genes: ERR2221183.contigs.RAST.CDS.686 or ERR2221183.contigs.RAST.CDS.1016

54. CDP-diacylglycerol synthetase (n-C16:0) (DASYN160), EC 2.7.7.41
   CTP + H+ + 1,2-dihexadecanoyl-sn-glycerol 3-phosphate → CDP-1,2-dihexadecanoylglycerol + Diphosphate  (cytoplasm)
   Genes: ERR2221183.contigs.RAST.CDS.3195

55. Phosphatidylglycerol synthase (n-C16:0) (PGSA160), EC 2.7.8.5
   CDP-1,2-dihexadecanoylglycerol + Glycerol 3-phosphate → CMP + H+ + Phosphatidylglycerophosphate (dihexadecanoyl, n-C16:0)  (cytoplasm)
   Genes: ERR2221183.contigs.RAST.CDS.3396 or ERR2221183.contigs.RAST.CDS.1141

56. Phosphatidylserine syntase (n-C16:0) (PSSA160), EC 2.7.8.8
   CDP-1,2-dihexadecanoylglycerol + L-serine → CMP + H+ + phosphatidylserine (dihexadecanoyl, n-C16:0)  (cytoplasm)
   Genes: ERR2221183.contigs.RAST.CDS.2332

57. Phosphatidylserine decarboxylase (n-C16:0) (PSD160), EC 4.1.1.65
   H+ + phosphatidylserine (dihexadecanoyl, n-C16:0) → CO2 + phosphatidylethanolamine (dihexadecanoyl, n-C16:0)  (cytoplasm)
   Genes: ERR2221183.contigs.RAST.CDS.2331

58. 1-hexadecanoyl-sn-glycerol 3-phosphate O-acyltransferase (n-C16:0) (AGPAT160), EC 2.3.1.51
   1-hexadecanoyl-sn-glycerol 3-phosphate + Palmitoyl-ACP (n-C16:0ACP) → acyl carrier protein + 1,2-dihexadecanoyl-sn-glycerol 3-phosphate  (cytoplasm)
   Genes: ERR2221183.contigs.RAST.CDS.686 or ERR2221183.contigs.RAST.CDS.1016

59. Lysophospholipase L1 (2-acylglycerophosphotidate, n-C16:0) (LPLIPAL1A160), EC 3.1.1.5
   1-hexadecanoyl-sn-glycerol 3-phosphate + H2O → Glycerol 3-phosphate + H+ + Hexadecanoate (n-C16:0)  (cytoplasm)
   Genes: ERR2221183.contigs.RAST.CDS.442 or ERR2221183.contigs.RAST.CDS.440

60. glycerol-3-phosphate acyltransferase (C16:1) (G3PAT161), EC 2.3.1.15
   Glycerol 3-phosphate + cis-hexadec-9-enoyl-[acyl-carrier protein] (n-C16:1) → 1-hexadec-9-enoyl-sn-glycerol 3-phosphate + acyl carrier protein  (cytoplasm)
   Genes: ERR2221183.contigs.RAST.CDS.3073 and ERR2221183.contigs.RAST.CDS.4444

61. 1-hexadec-7-enoyl-sn-glycerol 3-phosphate O-acyltransferase (n-C16:1) (AGPAT161), EC 2.3.1.51
   1-hexadec-9-enoyl-sn-glycerol 3-phosphate + cis-hexadec-9-enoyl-[acyl-carrier protein] (n-C16:1) → acyl carrier protein + 1,2-dihexadec-9-enoyl-sn-glycerol 3-phosphate  (cytoplasm)
   Genes: ERR2221183.contigs.RAST.CDS.1016 or ERR2221183.contigs.RAST.CDS.686

62. CDP-diacylglycerol synthetase (n-C16:1) (DASYN161), EC 2.7.7.41
   CTP + H+ + 1,2-dihexadec-9-enoyl-sn-glycerol 3-phosphate → CDP-1,2-dihexadec-9-enoylglycerol + Diphosphate  (cytoplasm)
   Genes: ERR2221183.contigs.RAST.CDS.3195

63. Phosphatidylglycerol synthase (n-C16:1) (PGSA161), EC 2.7.8.5
   CDP-1,2-dihexadec-9-enoylglycerol + Glycerol 3-phosphate → CMP + H+ + Phosphatidylglycerophosphate (dihexadec-9-enoyl, n-C16:1)  (cytoplasm)
   Genes: ERR2221183.contigs.RAST.CDS.1141 or ERR2221183.contigs.RAST.CDS.3396

64. Phosphatidylserine syntase (n-C16:1) (PSSA161), EC 2.7.8.8
   CDP-1,2-dihexadec-9-enoylglycerol + L-serine → CMP + H+ + phosphatidylserine (dihexadec-9-enoyl, n-C16:1)  (cytoplasm)
   Genes: ERR2221183.contigs.RAST.CDS.2332

65. Phosphatidylserine decarboxylase (n-C16:1) (PSD161), EC 4.1.1.65
   H+ + phosphatidylserine (dihexadec-9-enoyl, n-C16:1) → CO2 + phosphatidylethanolamine (dihexadec-9enoyl, n-C16:1)  (cytoplasm)
   Genes: ERR2221183.contigs.RAST.CDS.2331

66. Lysophospholipase L1 (2-acylglycerophosphotidate, n-C16:1) (LPLIPAL1A161), EC 3.1.1.5
   1-hexadec-9-enoyl-sn-glycerol 3-phosphate + H2O → Glycerol 3-phosphate + H+ + Hexadecenoate (n-C16:1)  (cytoplasm)
   Genes: ERR2221183.contigs.RAST.CDS.440 or ERR2221183.contigs.RAST.CDS.442

67. glycerol-3-phosphate acyltransferase (C18:0) (G3PAT180), EC 2.3.1.15
   Glycerol 3-phosphate + Octadecanoyl-ACP (n-C18:0ACP) → 1-octadecanoyl-sn-glycerol 3-phosphate + acyl carrier protein  (cytoplasm)
   Genes: ERR2221183.contigs.RAST.CDS.3073 and ERR2221183.contigs.RAST.CDS.4444

68. 1-octadecanoyl-sn-glycerol 3-phosphate O-acyltransferase (n-C18:0) (AGPAT180), EC 2.3.1.51
   1-octadecanoyl-sn-glycerol 3-phosphate + Octadecanoyl-ACP (n-C18:0ACP) → acyl carrier protein + 1,2-dioctadecanoyl-sn-glycerol 3-phosphate  (cytoplasm)
   Genes: ERR2221183.contigs.RAST.CDS.1016 or ERR2221183.contigs.RAST.CDS.686

69. Lysophospholipase L1 (2-acylglycerophosphotidate, n-C18:0) (LPLIPAL1A180), EC 3.1.1.5
   1-octadecanoyl-sn-glycerol 3-phosphate + H2O → Glycerol 3-phosphate + H+ + octadecanoate (n-C18:0)  (cytoplasm)
   Genes: ERR2221183.contigs.RAST.CDS.440 or ERR2221183.contigs.RAST.CDS.442

70. glycerol-3-phosphate acyltransferase (C18:1) (G3PAT181), EC 2.3.1.15
   Glycerol 3-phosphate + cis-octadec-11-enoyl-[acyl-carrier protein] (n-C18:1) → 1-octadec-11-enoyl-sn-glycerol 3-phosphate + acyl carrier protein  (cytoplasm)
   Genes: ERR2221183.contigs.RAST.CDS.3073 and ERR2221183.contigs.RAST.CDS.4444

71. 1-octadec-7-enoyl-sn-glycerol 3-phosphate O-acyltransferase (n-C18:1) (AGPAT181), EC 2.3.1.51
   1-octadec-11-enoyl-sn-glycerol 3-phosphate + cis-octadec-11-enoyl-[acyl-carrier protein] (n-C18:1) → acyl carrier protein + 1,2-dioctadec-11-enoyl-sn-glycerol 3-phosphate  (cytoplasm)
   Genes: ERR2221183.contigs.RAST.CDS.686 or ERR2221183.contigs.RAST.CDS.1016

72. CDP-diacylglycerol synthetase (n-C18:1) (DASYN181), EC 2.7.7.41
   CTP + H+ + 1,2-dioctadec-11-enoyl-sn-glycerol 3-phosphate → CDP-1,2-dioctadec-11-enoylglycerol + Diphosphate  (cytoplasm)
   Genes: ERR2221183.contigs.RAST.CDS.3195

73. Phosphatidylglycerol synthase (n-C18:1) (PGSA181), EC 2.7.8.5
   CDP-1,2-dioctadec-11-enoylglycerol + Glycerol 3-phosphate → CMP + H+ + Phosphatidylglycerophosphate (dioctadec-11-enoyl, n-C18:1)  (cytoplasm)
   Genes: ERR2221183.contigs.RAST.CDS.3396 or ERR2221183.contigs.RAST.CDS.1141

74. Phosphatidylserine syntase (n-C18:1) (PSSA181), EC 2.7.8.8
   CDP-1,2-dioctadec-11-enoylglycerol + L-serine → CMP + H+ + phosphatidylserine (dioctadec-11-enoyl, n-C18:1)  (cytoplasm)
   Genes: ERR2221183.contigs.RAST.CDS.2332

75. Phosphatidylserine decarboxylase (n-C18:1) (PSD181), EC 4.1.1.65
   H+ + phosphatidylserine (dioctadec-11-enoyl, n-C18:1) → CO2 + phosphatidylethanolamine (dioctadec-11-enoyl, n-C18:1)  (cytoplasm)
   Genes: ERR2221183.contigs.RAST.CDS.2331

76. Lysophospholipase L1 (2-acylglycerophosphotidate, n-C18:1) (LPLIPAL1A181), EC 3.1.1.5
   1-octadec-11-enoyl-sn-glycerol 3-phosphate + H2O → Glycerol 3-phosphate + H+ + octadecenoate (n-C18:1)  (cytoplasm)
   Genes: ERR2221183.contigs.RAST.CDS.440 or ERR2221183.contigs.RAST.CDS.442

77. anteisopentadecanoyl-glycerol-3-phosphate O-acyltransferase (G3PATAI15), EC 2.3.1.15
   fa4coa,Anteiso-C15:0 CoA Anteisopentadecanoyl-CoA + Glycerol 3-phosphate + H+ → 1-anteisopentadecanoyl-sn-glycerol 3-phosphate (12-methyl-tetradecanoyl, anteiso-C15) + CoA  (cytoplasm)
   Genes: ERR2221183.contigs.RAST.CDS.4444 and ERR2221183.contigs.RAST.CDS.3073

78. anteisopentadecanoyl-1-acylglycerol-3-phosphate O-acyltransferase (ACOAAGPATAI15), EC 2.3.1.51
   1-anteisopentadecanoyl-sn-glycerol 3-phosphate (12-methyl-tetradecanoyl, anteiso-C15) + fa4coa,Anteiso-C15:0 CoA Anteisopentadecanoyl-CoA → CoA + H+ + 1,2-dianteisopentadecanoyl-sn-glycerol 3-phosphate (12-methyl-tetradecanoyl, anteiso-C15)  (cytoplasm)
   Genes: ERR2221183.contigs.RAST.CDS.1016 or ERR2221183.contigs.RAST.CDS.686

79. anteisopentadecanoyl-phosphatidate cytidylyltransferase (DASYNAI15), EC 2.7.7.41
   CTP + H+ + 1,2-dianteisopentadecanoyl-sn-glycerol 3-phosphate (12-methyl-tetradecanoyl, anteiso-C15) → CDP-1,2-dianteisopentadecanoylglycerol (12-methyl-tetradecanoyl, anteiso-C15) + Diphosphate  (cytoplasm)
   Genes: ERR2221183.contigs.RAST.CDS.3195

80. anteisopentadecanoyl-CDPdiacylglycerolsn-glycerol-3-phosphate 3-phosphatidyltransferase (PGSAAI15), EC 2.7.8.5
   CDP-1,2-dianteisopentadecanoylglycerol (12-methyl-tetradecanoyl, anteiso-C15) + Glycerol 3-phosphate → CMP + H+ + Phosphatidylglycerophosphate (12-methyl-tetradecanoyl, anteiso-C15)  (cytoplasm)
   Genes: ERR2221183.contigs.RAST.CDS.1141 or ERR2221183.contigs.RAST.CDS.3396

81. anteisopentadecanoyl-CDPdiacylglycerol-serine O-phosphatidyltransferase (PSSAAI15), EC 2.7.8.8
   CDP-1,2-dianteisopentadecanoylglycerol (12-methyl-tetradecanoyl, anteiso-C15) + L-serine → CMP + H+ + Phosphatidylserine (12-methyl-tetradecanoyl, anteiso-C15)  (cytoplasm)
   Genes: ERR2221183.contigs.RAST.CDS.2332

82. anteisopentadecanoyl-phosphatidylserine decarboxylase (PSDAI15), EC 4.1.1.65
   H+ + Phosphatidylserine (12-methyl-tetradecanoyl, anteiso-C15) → CO2 + Phosphatidylethanolamine (12-methyl-tetradecanoyl, anteiso-C15)  (cytoplasm)
   Genes: ERR2221183.contigs.RAST.CDS.2331

83. anteisoheptadecanoyl-glycerol-3-phosphate O-acyltransferase (G3PATAI17), EC 2.3.1.15
   fa12coa,Anteiso-C17:0 CoA Anteisoheptadecanoyl-CoA + Glycerol 3-phosphate → 1-anteisoheptadecanoyl-sn-glycerol 3-phosphate (14-methyl-hexadecanoyl, anteiso-C17) + CoA  (cytoplasm)
   Genes: ERR2221183.contigs.RAST.CDS.3073 and ERR2221183.contigs.RAST.CDS.4444